# Carbohydrate metabolism > sucrose metabolism > degradation > invertase activities > alkaline sucrose-specific invertase (CIN)

Organism: Cardamine hirsuta
Source: MapMan bin assignment (PLAZA 5.0)

Genes assigned to this bin (8):
CARHR023020, CARHR034370, CARHR055010, CARHR080270, CARHR081040, CARHR191030, CARHR243150, CARHR260390

Identifier: 3.1.4.1.3
Parent bin: Carbohydrate metabolism > sucrose metabolism > degradation > invertase activities
